MapMan bin: Coenzyme metabolism > iron-sulfur cluster assembly machinery > cytosolic CIA system > assembly phase
Species: Carpinus fangiana
Database: MapMan bin assignment (PLAZA 5.0)
Identifier: 7.11.3.1
Parent bin: Coenzyme metabolism > iron-sulfur cluster assembly machinery > cytosolic CIA system
Child terms with annotated genes: Coenzyme metabolism > iron-sulfur cluster assembly machinery > cytosolic CIA system > assembly phase > electron donor complex (2); Coenzyme metabolism > iron-sulfur cluster assembly machinery > cytosolic CIA system > assembly phase > scaffold protein (NBP35) (2)

Coenzyme metabolism > iron-sulfur cluster assembly machinery > cytosolic CIA system > assembly phase > electron donor complex (2):
Cfa013868, Cfa022453

Coenzyme metabolism > iron-sulfur cluster assembly machinery > cytosolic CIA system > assembly phase > scaffold protein (NBP35) (2):
- Cfa007272
- Cfa021752
